Carbohydrate metabolism > oligosaccharide metabolism > raffinose synthase
Lonicera japonica, MapMan bin assignment (PLAZA 5.0)

Identifier: 3.4.2
Parent bin: Carbohydrate metabolism > oligosaccharide metabolism

Genes assigned to this bin (1):
- Lj7C597T15
